L-isoleucine biosynthesis in Thermoflavimicrobium daqui

Class: Amino-acid biosynthesis. Proteins placed by automatic annotation (unreviewed entries).

Sub-pathway: 2-oxobutanoate from L-threonine
Step 1 of 1: threonine ammonia-lyase (EC 4.3.1.19). Genes: ilvA (DL897_03420, A0A364K709)
  L-threonine = 2-oxobutanoate + NH4(+) [RHEA:22108]

Sub-pathway: L-isoleucine from 2-oxobutanoate
Step 1 of 4: acetolactate synthase (EC 2.2.1.6). Genes: ilvN (DL897_03410, A0A364K6Y7), ilvB (DL897_03405, A0A364K834)
  2 pyruvate + H(+) = (2S)-2-acetolactate + CO2 [RHEA:25249]
Step 2 of 4: ketol-acid reductoisomerase (NADP(+)) (EC 1.1.1.86); ketol-acid reductoisomerase [NAD(P)(+)] (EC 1.1.1.383). Genes: ilvC (DL897_03415, A0A364K6Y5)
  (2R)-2,3-dihydroxy-3-methylbutanoate + NADP(+) = (2S)-2-acetolactate + NADPH + H(+) [RHEA:22068]
  (2R,3R)-2,3-dihydroxy-3-methylpentanoate + NADP(+) = (S)-2-ethyl-2-hydroxy-3-oxobutanoate + NADPH + H(+) [RHEA:13493]
Step 3 of 4: dihydroxy-acid dehydratase (EC 4.2.1.9). Genes: ilvD (DL897_03425, A0A364K711)
  (2R,3R)-2,3-dihydroxy-3-methylpentanoate = (S)-3-methyl-2-oxopentanoate + H2O [RHEA:27694]
  (2R)-2,3-dihydroxy-3-methylbutanoate = 3-methyl-2-oxobutanoate + H2O [RHEA:24809]
Step 4 of 4: branched-chain-amino-acid transaminase (EC 2.6.1.42). Genes: ilvE (DL897_03400, A0A364K6Z2)
  L-leucine + 2-oxoglutarate = 4-methyl-2-oxopentanoate + L-glutamate [RHEA:18321]
  L-isoleucine + 2-oxoglutarate = (S)-3-methyl-2-oxopentanoate + L-glutamate [RHEA:24801]
  L-valine + 2-oxoglutarate = 3-methyl-2-oxobutanoate + L-glutamate [RHEA:24813]
